Arginine biosynthesis - Megalobrama amblycephala (Wuchang bream)
KEGG pathway mamb00220
Organism: Megalobrama amblycephala (Wuchang bream) (Eukaryotes > Animals > Fishes > Cypriniformes)
Projected from a reference pathway through KEGG orthologs, so not all of it need apply to this organism.
Class: Metabolism > Amino acid metabolism

Urea cycle (module M00029, complete in this genome):
(1) Ammonia => Carbamoyl phosphate. 2 ATP + Ammonia + CO2 + H2O <=> 2 ADP + Orthophosphate + Carbamoyl phosphate (R00149, EC 6.3.4.16). Catalysed by carbamoyl-phosphate synthase (ammonia): cps1 (125270576).
(2) Carbamoyl phosphate + L-Ornithine => L-Citrulline. Carbamoyl phosphate + L-Ornithine <=> Orthophosphate + L-Citrulline (R01398, EC 2.1.3.3). Catalysed by ornithine carbamoyltransferase: otc (125270321).
(3) L-Citrulline + L-Aspartate => N-(L-Arginino)succinate. ATP + L-Citrulline + L-Aspartate <=> AMP + Diphosphate + N-(L-Arginino)succinate (R01954, EC 6.3.4.5). Catalysed by argininosuccinate synthase: ass1 (125266243).
(4) N-(L-Arginino)succinate => L-Arginine + Fumarate. N-(L-Arginino)succinate <=> Fumarate + L-Arginine (R01086, EC 4.3.2.1). Catalysed by argininosuccinate lyase: asl (125252479).
(5) L-Arginine => L-Ornithine + Urea. L-Arginine + H2O <=> L-Ornithine + Urea (R00551, EC 3.5.3.1). Catalysed by arginase: arg1 (125255160), arg2 (125277106).

Ornithine-ammonia cycle (module M00978, partly present):
(1) Ammonia => L-Glutamine. ATP + L-Glutamate + Ammonia <=> ADP + Orthophosphate + L-Glutamine (R00253, EC 6.3.1.2). Catalysed by glutamine synthetase: glula (125250860), 125253222, 125253223, glulb (125273848).
(2) L-Glutamine => Carbamoyl phosphate. 2 ATP + L-Glutamine + HCO3- + H2O <=> 2 ADP + Orthophosphate + L-Glutamate + Carbamoyl phosphate (R00575, EC 6.3.5.5). Catalysed by carbamoyl-phosphate synthase / aspartate carbamoyltransferase / dihydroorotase: cad (125278356).
(3) Carbamoyl phosphate => L-Citrulline. Reaction R01398 (otc), as in step 2 of module M00029.
(4) L-Citrulline => N-(L-Arginino)succinate. Reaction R01954 (ass1), as in step 3 of module M00029.
(5) N-(L-Arginino)succinate => L-Arginine. Reaction R01086 (asl), as in step 4 of module M00029.
(6) L-Arginine => CO2 + Ammonia. Reaction R13308. No gene is listed for this step.

Further reactions:
  L-Glutamate => N-Acetyl-L-glutamate. Acetyl-CoA + L-Glutamate <=> CoA + N-Acetyl-L-glutamate (R00259, EC 2.3.1.1). Catalysed by N-acetylglutamate synthase: nags (125272799).
  N-Acetylornithine => L-Ornithine. N-Acetylornithine + H2O <=> Acetate + L-Ornithine (R00669, EC 3.5.1.14). Catalysed by aminoacylase: 125255195.
  L-Glutamate <=> Ammonia. L-Glutamate + NAD+ + H2O <=> 2-Oxoglutarate + Ammonia + NADH + H+ (R00243, EC 1.4.1.3). Catalysed by glutamate dehydrogenase (NAD(P)+): glud1b (125255828), glud1a (125276829).
  L-Glutamate <=> Ammonia. L-Glutamate + NADP+ + H2O <=> 2-Oxoglutarate + Ammonia + NADPH + H+ (R00248, EC 1.4.1.3). Catalysed by glutamate dehydrogenase (NAD(P)+): glud1b, glud1a.
  L-Arginine <=> L-Citrulline. 2 L-Arginine + 4 Oxygen + 3 NADPH + 3 H+ <=> 2 Nitric oxide + 2 L-Citrulline + 3 NADP+ + 4 H2O (R00557, EC 1.14.13.39). Catalysed by nitric-oxide synthase, brain: nos1 (125267321); nitric-oxide synthase, inducible: nos2b (125249596), nos2a (125267422).
  L-Glutamine => Ammonia. L-Glutamine + H2O <=> L-Glutamate + Ammonia (R00256, EC 3.5.1.2, 6.3.5.5). Catalysed by glutaminase: glsl (125247774), glsa (125254080), gls2b (125263547), glsb (125270614), gls2a (125279357); carbamoyl-phosphate synthase / aspartate carbamoyltransferase / dihydroorotase: cad.
  2-Oxoglutarate => L-Glutamate. L-Alanine + 2-Oxoglutarate <=> Pyruvate + L-Glutamate (R00258, EC 2.6.1.2). Catalysed by alanine transaminase: gpt (125250096), 125250448, gpt2 (125264919), si:ch211-217a12.1 (125265716), gptl (125278574).
  2-Oxoglutarate => L-Glutamate. L-Aspartate + 2-Oxoglutarate <=> Oxaloacetate + L-Glutamate (R00355, EC 2.6.1.1). Catalysed by aspartate aminotransferase, cytoplasmic: got1 (125277228), got1l1 (125279495); aspartate aminotransferase, mitochondrial: got2a (125253837), got2b (125265077).

Modules complete in this genome:
  Urea cycle (M00029)
  Arginine biosynthesis, ornithine => arginine (M00844)
